A KEGG organism pathway
Organism: Streptomyces poriferorum (Prokaryotes > Bacteria > Actinomycetota > Streptomyces)
Projected from a reference pathway through KEGG orthologs, so not all of it need apply to this organism.

[Interactions and regulation (reference wiring, genes placed by orthology)]
* ptsP activates P8A21_30080 [ptsH] by phosphorylation.
* P8A21_30080 [ptsH] activates P8A21_05815 [crr], P8A21_14195 [nagE]/P8A21_14200 [nagE] and P8A21_22175 [scrA] by phosphorylation.
* P8A21_05815 [crr] is linked to D-Glucose 6-phosphate (relation type not given).
* P8A21_14195 [nagE]/P8A21_14200 [nagE] is linked to N-Acetyl-D-glucosamine 6-phosphate (relation type not given).
* P8A21_05815 [crr] is linked to Maltose 6'-phosphate/D-Glucose 6-phosphate (relation type not given).
* P8A21_22175 [scrA] is linked to Sucrose 6-phosphate (relation type not given).
* P8A21_05815 [crr] is linked to Arbutin 6-phosphate/Salicin 6-phosphate/6-Phospho-beta-D-glucosyl-(1,4)-D-glucose (relation type not given).
* P8A21_05815 [crr] is linked to N-Acetylmuramic acid 6-phosphate (relation type not given).
* P8A21_05815 [crr] is linked to alpha,alpha'-Trehalose 6-phosphate (relation type not given).
* D-Glucose is linked to P8A21_05815 [crr] (relation type not given).
* N-Acetyl-D-glucosamine is linked to P8A21_14195 [nagE]/P8A21_14200 [nagE] (relation type not given).
* Maltose/D-Glucose is linked to P8A21_05815 [crr] (relation type not given).
* Sucrose is linked to P8A21_22175 [scrA] (relation type not given).
* Arbutin/Salicin/Cellobiose is linked to P8A21_05815 [crr] (relation type not given).
* alpha,alpha-Trehalose is linked to P8A21_05815 [crr] (relation type not given).
* N-Acetylmuramate is linked to P8A21_05815 [crr] (relation type not given).

[Genes]
* ptsP (P8A21_05820): (GenBank) phosphoenolpyruvate--protein phosphotransferase [K08483; EC 2.7.3.9]
* P8A21_30080: HPr family phosphocarrier protein [K02784]
* P8A21_05815: PTS glucose transporter subunit IIA [K02777; EC 2.7.1.-]
* P8A21_14195: PTS transporter subunit EIIC [K02804; EC 2.7.1.193]
* P8A21_14200: PTS transporter subunit EIIC [K02804; EC 2.7.1.193]
* P8A21_22175: PTS transporter subunit EIIC [K02810; EC 2.7.1.211]

This pathway is Phosphotransferase system (PTS) - Streptomyces poriferorum.
KEGG pathway spof02060
Class: Environmental Information Processing > Membrane transport
